EMBL GEMs Rhodobacter vinaykumarii DSM 18714: Pyrimidine catabolism
Organism: Rhodobacter vinaykumarii DSM 18714
3 reactions and 2 genes.
The model file names no subsystems; reactions are grouped by the subsystem or pathway that their identifiers have in BiGG, VMH, KEGG or MetaCyc, so a group may be only a fragment of its pathway.

- 5,6-dihydrouracil + H2O -> H+ + N-Carbamoyl-beta-alanine in the cytosol. Dihydropyrimidinase (5,6-dihydrouracil) (EC 3.5.2.2), no gene assigned.
- 2 H+ + H2O + N-Carbamoyl-beta-alanine -> Beta-Alanine + CO2 + Ammonium in the cytosol. B-ureidopropionase (EC 3.5.1.6), encoded by WP_076365160.1.
- 5,6-dihydrouracil + Nicotinamide adenine dinucleotide phosphate <-> H+ + Nicotinamide adenine dinucleotide phosphate - reduced + Uracil in the cytosol. Dihydrouracil dehydrogenase (NADP) (EC 1.3.1.2), encoded by WP_076365336.1.